Target: Stat4
Organism: Mus musculus (translated from human by orthology)
Identifier: Q3V157

Regulation collected from pathway and interaction resources:
- Mapk14 (Mitogen-activated protein kinase 14) activates Stat4 [HPRD, HPRD-phos, NCI-PID, PhosphoPoint, PhosphoSite, SIGNOR, SPIKE, SignaLink3, Wang, iPTMnet, phosphoELM; PMID 10961885, 10903740, 12213961, 17502367, 19324872, 23331499]
- Ripk2 (Receptor-interacting serine/threonine-protein kinase 2) activates Stat4 [NCI-PID, Wang; PMID 11894097, 7638186, 7722452, 9890938]
- Jak2 (Tyrosine-protein kinase JAK2) activates (majority of sources) or inhibits Stat4 [KEGG-MEDICUS, REACH, SIGNOR, SignaLink3, Sparser, Wang, iPTMnet; PMID 16324152, 33793419, 23331499]
- Pias2 (E3 SUMO-protein ligase PIAS2) activates (majority of sources) or inhibits Stat4 [HPRD, SPIKE, SignaLink3, Wang; PMID 12716907, 16189514, 23331499]
- Il12rb1 (Interleukin-12 receptor subunit beta-1) activates (majority of sources) or inhibits Stat4 [HPRD, KEGG, SPIKE, Wang; PMID 10415122, 16189514]
- Il12rb2 (Interleukin-12 receptor subunit beta-2) activates (majority of sources) or inhibits Stat4 [HPRD, InnateDB, KEGG, Lit-BM-17, Wang; PMID 10415122, 9890938]
- Map2k6 (Dual specificity mitogen-activated protein kinase kinase 6) activates Stat4 [HPRD, HPRD-phos, PhosphoPoint, PhosphoSite, REACH, SIGNOR, iPTMnet, phosphoELM; PMID 10961885, 25798064]
- Socs3 (Suppressor of cytokine signaling 3) activates Stat4 [SignaLink3; PMID 14559241, 23331499]
- Tyk2 activates (majority of sources) or inhibits Stat4 [Cui2007, REACH, RLIMS-P, SIGNOR, SignaLink3, Sparser, Wang; PMID 16324152, 23331499]
- Hlx (H2.0-like homeobox protein) inhibits Stat4 [NCI-PID, Wang; PMID 17110450]
- Signalling regulators without a cited paper, each inhibits Stat4: Cish, Il12a, Il12b, Il18, Il18r1, Il18rap, Pias1, Pias3, Pias4, Tbx21 [Wang]
- Signalling regulators without a cited paper, each activates Stat4: Ebi3, Ifna1, Ifna11, Ifna12, Ifna13, Ifna14, Ifna15, Ifna16, Ifna2, Ifna4, Ifna5, Ifna6, Ifna7, Ifna9, Ifnab, Il23a, Il23r, Il27, Il27ra, Il6st, Sphk2 [Wang]; Jak1, Jak3 [KEGG-MEDICUS, Wang]
- Gata3 (Trans-acting T-cell-specific transcription factor GATA-3) represses transcription of Stat4 [GEREDB, TRRUST, DoRothEA confidence D; PMID 15251440, 18691059, 19124743, 21632975]
- Tbx21 (T-box transcription factor TBX21) induces transcription of Stat4 [ExTRI, KEGG; PMID 18993086, 19324016]
- Ar (Androgen receptor) regulates transcription of Stat4 [HTRIdb; PMID 20610535]
- Creb1 (Cyclic AMP-responsive element-binding protein 1) induces transcription of Stat4 [ExTRI, NTNU.Curated; PMID 16301617]
- Foxp3 (Forkhead box protein P3) regulates transcription of Stat4 [HTRIdb; PMID 20554955]
- Nfkb1 (Nuclear factor NF-kappa-B p105 subunit) induces transcription of Stat4 [TRRUST, DoRothEA confidence D; PMID 17046972]
- Pou2f1 induces transcription of Stat4 [ExTRI, NTNU.Curated; PMID 16301617]
- Rela (Transcription factor p65) induces transcription of Stat4 [TRRUST, DoRothEA confidence D; PMID 17046972]
- Sp1 induces transcription of Stat4 [ExTRI, NTNU.Curated; PMID 16301617]
- Binding partners, no direction known: Crebbp [HPRD, Wang; PMID 14660657]; Il12rb1 [KEGG]; Il2 [KEGG]; Jun [HPRD, Wang; PMID 11801649]; Nmi [HPRD, SPIKE; PMID 9989503, 16189514, 17085014]; Stat1 [BioGRID, HINT; PMID 21826217, 33961781]; Stat4 [DIP, HINT, HPRD; PMID 18591661, 14704793]; Trim28 [SPIKE; PMID 18381204]